Pathway: Protein export - Deinococcus maricopensis
KEGG pathway dmr03060
Organism: Deinococcus maricopensis (Prokaryotes > Bacteria > Deinococcota > Deinococcus)
Projected from a reference pathway through KEGG orthologs, so not all of it need apply to this organism.
Class: Genetic Information Processing > Folding, sorting and degradation

The protein export is the active transport of proteins from the cytoplasm to the exterior of the cell, or to the periplasmic compartment in Gram-negative bacteria. The sec dependent pathway is the general protein export system that transports newly synthesized proteins into or across the cell membrane. The translocation channel is formed from a conserved trimeric membrane protein complex, called the Sec61/SecY complex. The twin-arginine translocation (Tat) pathway is another protein transport system that transports folded proteins in bacteria, archaea, and chloroplasts. Many Tat systems comprise three functionally different membrane proteins, TatA, TatB, and TatC, but TatA and TatE seem to have overlapping functions, with TatA having by far the more important role.

Genes:
* Deima_2920: preprotein translocase, SecY subunit [K03076]
* Deima_0827: preprotein translocase, SecE subunit [K03073]
* Deima_2046: preprotein translocase, SecG subunit [K03075]
* Deima_2060: protein-export membrane protein SecD [K12257]
* Deima_1060: membrane protein insertase, YidC/Oxa1 family [K03217]
* Deima_1913: Protein translocase subunit secA [K03070; EC 7.4.2.8]
* Deima_1178: signal recognition particle protein [K03106; EC 3.6.5.4]
* Deima_R0001: RNA component of signal recognition particle [K01983]
* Deima_1574: signal recognition particle-docking protein FtsY [K03110]
* Deima_1310: Sec-independent protein translocase protein tatA/E-like protein [K03116]
* Deima_1189: sec-independent translocation protein mttA/Hcf106 [K03116]
* Deima_2804: Sec-independent protein translocase protein tatA/E-like protein [K03116]
* Deima_1190: Sec-independent protein translocase, TatC subunit [K03118]
* Deima_1436: signal peptidase I [K03100; EC 3.4.21.89]
* Deima_2772: signal peptidase I [K03100; EC 3.4.21.89]
* Deima_2622: signal peptidase I [K03100; EC 3.4.21.89]
* Deima_0552: Lipoprotein signal peptidase [K03101; EC 3.4.23.36]
